Organism: Micromonospora narathiwatensis. Proteins placed by automatic annotation (unreviewed entries).

Member: anhydro-N-acetylmuramic acid kinase (EC 2.7.1.170). Genes: anmK (GA0070621_0395, A0A1A8Z3I8)
  1,6-anhydro-N-acetyl-beta-muramate + ATP + H2O = N-acetyl-D-muramate 6-phosphate + ADP + H(+) [RHEA:24952]

Pathway: peptidoglycan recycling (cell wall biogenesis) in Micromonospora narathiwatensis.
